Protein sumoylation in Penicillium polonicum

Class: Protein modification. Proteins placed by automatic annotation (unreviewed entries).

Other members. Genes: PENPOL_c033G03988 (A0A1V6N5N0), PENPOL_c022G04193 (A0A1V6N759), PENPOL_c013G09744 (A0A1V6NC82)
